Clusters of the STRING functional association network
Organism: Kosakonia cowanii
Each line gives the genes, then the name.

APZ04219.1 (Type I-E CRISPR-associated endoribonuclease Cas2); BWI95_03645 (Subtype I-E CRISPR-associated endonuclease Cas1); APZ04221.1 (Type I-E CRISPR-associated protein Cas7/Cse4/CasC); APZ04222.1 (Type I-E CRISPR-associated protein Cas6/Cse3/CasE); APZ07562.1 (Type I-E CRISPR-associated protein Cse2/CasB); APZ04223.1 (Type I-E CRISPR-associated protein Cse1/CasA); APZ04224.1 (CRISPR-associated helicase Cas3); APZ07563.1 (Transcriptional regulator); APZ04807.1 (DNA helicase UvrD); ibpB (16 kDa heat shock protein B); APZ05009.1 (Hypothetical protein); APZ05010.1 (Hypothetical protein); APZ05176.1 (Hypothetical protein); APZ06637.1 (Antiterminator); APZ06638.1 (Hypothetical protein); APZ06639.1 (Hypothetical protein); APZ06640.1 (DLP12 prophage); APZ06641.1 (Hypothetical protein); APZ06642.1 (RNA-binding protein); APZ06643.1 (Hypothetical protein); APZ06644.1 (Hypothetical protein); APZ06645.1 (Hypothetical protein); APZ06646.1 (Protein ren); APZ06648.1 (DNA replication protein); APZ06650.1 (Transcriptional regulator); APZ06651.1 (Transcriptional regulator); APZ06884.1 (Hypothetical protein); APZ06885.1 (Hypothetical protein); BWI95_21315 (Hypothetical protein); APZ07424.1 (Hypothetical protein); APZ07426.1 (Sugar ABC transporter); APZ07427.1 (Hypothetical protein); APZ07726.1 (MBL fold metallo-hydrolase) -> Mixed, incl. Defense response to virus, and Acyltransferase family
APZ03637.1 (Penicillin-binding protein 1C); APZ03638.1 (Hypothetical protein); APZ03851.1 (Penicillin-binding protein 1B); ftsZ (Cell division protein FtsZ); ftsA (Cell division protein FtsA); ftsQ (Cell division protein FtsQ); ddl (D-alanine--D-alanine ligase); murC (UDP-N-acetylmuramate--L-alanine ligase); murG (Undecaprenyldiphospho-muramoylpentapeptide beta-N-acetylglucosaminyltr); ftsW (Cell division protein FtsW); murD (UDP-N-acetylmuramoyl-L-alanine--D-glutamate ligase); mraY (phospho-N-acetylmuramoyl-pentapeptide- transferase); murF (UDP-N-acetylmuramoyl-tripeptide--D-alanyl-D- alanine ligase); murE (UDP-N-acetylmuramoyl-L-alanyl-D-glutamate--2, 6-diaminopimelate ligase); ftsI (Peptidoglycan glycosyltransferase FtsI); ftsL (Cell division protein FtsL); rsmH (16S rRNA (cytosine(1402)-N(4))-methyltransferase); mraZ (Division/cell wall cluster transcriptional repressor MraZ); APZ03911.1 (Hypothetical protein); alr (Alanine racemase); ftsB (Cell division protein FtsB); APZ05110.1 (Valine--pyruvate transaminase); APZ05276.1 (Carboxypeptidase/penicillin-binding protein 1A); ddl-2 (D-alanine--D-alanine ligase A); rodA (Rod shape-determining protein RodA); mrdA (Penicillin-binding protein 2); ftsK (DNA translocase FtsK); alr-2 (Alanine racemase); dadA (D-amino acid dehydrogenase small subunit); APZ07354.1 (Aminotransferase) -> Peptidoglycan biosynthesis, and Cell division site
APZ04219.1 (Type I-E CRISPR-associated endoribonuclease Cas2); BWI95_03645 (Subtype I-E CRISPR-associated endonuclease Cas1); APZ04221.1 (Type I-E CRISPR-associated protein Cas7/Cse4/CasC); APZ04222.1 (Type I-E CRISPR-associated protein Cas6/Cse3/CasE); APZ07562.1 (Type I-E CRISPR-associated protein Cse2/CasB); APZ04223.1 (Type I-E CRISPR-associated protein Cse1/CasA); APZ04224.1 (CRISPR-associated helicase Cas3); APZ07563.1 (Transcriptional regulator); APZ04807.1 (DNA helicase UvrD); ibpB (16 kDa heat shock protein B); APZ05009.1 (Hypothetical protein); APZ05010.1 (Hypothetical protein); APZ05176.1 (Hypothetical protein); APZ06884.1 (Hypothetical protein); APZ06885.1 (Hypothetical protein); BWI95_21315 (Hypothetical protein); APZ07424.1 (Hypothetical protein); APZ07426.1 (Sugar ABC transporter); APZ07427.1 (Hypothetical protein); APZ07726.1 (MBL fold metallo-hydrolase) -> Mixed, incl. Defense response to virus, and Acyltransferase family
APZ04219.1 (Type I-E CRISPR-associated endoribonuclease Cas2); BWI95_03645 (Subtype I-E CRISPR-associated endonuclease Cas1); APZ04221.1 (Type I-E CRISPR-associated protein Cas7/Cse4/CasC); APZ04222.1 (Type I-E CRISPR-associated protein Cas6/Cse3/CasE); APZ07562.1 (Type I-E CRISPR-associated protein Cse2/CasB); APZ04223.1 (Type I-E CRISPR-associated protein Cse1/CasA); APZ04224.1 (CRISPR-associated helicase Cas3); APZ07563.1 (Transcriptional regulator); APZ07424.1 (Hypothetical protein); APZ07426.1 (Sugar ABC transporter); APZ07427.1 (Hypothetical protein); APZ07726.1 (MBL fold metallo-hydrolase) -> Defense response to virus, and WYL domain
BWI95_03645 (Subtype I-E CRISPR-associated endonuclease Cas1); APZ04221.1 (Type I-E CRISPR-associated protein Cas7/Cse4/CasC); APZ04222.1 (Type I-E CRISPR-associated protein Cas6/Cse3/CasE); APZ04223.1 (Type I-E CRISPR-associated protein Cse1/CasA); APZ04224.1 (CRISPR-associated helicase Cas3) -> Defense response to virus
APZ03637.1 (Penicillin-binding protein 1C); APZ03638.1 (Hypothetical protein); APZ03851.1 (Penicillin-binding protein 1B); ftsZ (Cell division protein FtsZ); ftsA (Cell division protein FtsA); ftsQ (Cell division protein FtsQ); ddl (D-alanine--D-alanine ligase); murC (UDP-N-acetylmuramate--L-alanine ligase); murG (Undecaprenyldiphospho-muramoylpentapeptide beta-N-acetylglucosaminyltr); ftsW (Cell division protein FtsW); murD (UDP-N-acetylmuramoyl-L-alanine--D-glutamate ligase); mraY (phospho-N-acetylmuramoyl-pentapeptide- transferase); murF (UDP-N-acetylmuramoyl-tripeptide--D-alanyl-D- alanine ligase); murE (UDP-N-acetylmuramoyl-L-alanyl-D-glutamate--2, 6-diaminopimelate ligase); ftsI (Peptidoglycan glycosyltransferase FtsI); ftsL (Cell division protein FtsL); rsmH (16S rRNA (cytosine(1402)-N(4))-methyltransferase); mraZ (Division/cell wall cluster transcriptional repressor MraZ); APZ03911.1 (Hypothetical protein); ftsB (Cell division protein FtsB); APZ05276.1 (Carboxypeptidase/penicillin-binding protein 1A); rodA (Rod shape-determining protein RodA); mrdA (Penicillin-binding protein 2); ftsK (DNA translocase FtsK) -> Peptidoglycan biosynthesis, and Cell division site
APZ04807.1 (DNA helicase UvrD); ibpB (16 kDa heat shock protein B); APZ05009.1 (Hypothetical protein); APZ05010.1 (Hypothetical protein); APZ06884.1 (Hypothetical protein); APZ06885.1 (Hypothetical protein); BWI95_21315 (Hypothetical protein) -> Mixed, incl. Acyltransferase family, and DNA synthesis involved in DNA repair
ftsZ (Cell division protein FtsZ); ftsA (Cell division protein FtsA); ftsQ (Cell division protein FtsQ); ddl (D-alanine--D-alanine ligase); murC (UDP-N-acetylmuramate--L-alanine ligase); murG (Undecaprenyldiphospho-muramoylpentapeptide beta-N-acetylglucosaminyltr); ftsW (Cell division protein FtsW); murD (UDP-N-acetylmuramoyl-L-alanine--D-glutamate ligase); mraY (phospho-N-acetylmuramoyl-pentapeptide- transferase); murF (UDP-N-acetylmuramoyl-tripeptide--D-alanyl-D- alanine ligase); murE (UDP-N-acetylmuramoyl-L-alanyl-D-glutamate--2, 6-diaminopimelate ligase); ftsI (Peptidoglycan glycosyltransferase FtsI); ftsL (Cell division protein FtsL); rsmH (16S rRNA (cytosine(1402)-N(4))-methyltransferase); mraZ (Division/cell wall cluster transcriptional repressor MraZ); ftsB (Cell division protein FtsB); rodA (Rod shape-determining protein RodA); mrdA (Penicillin-binding protein 2); ftsK (DNA translocase FtsK) -> Peptidoglycan synthesis, and Cell division site
APZ06637.1 (Antiterminator); APZ06638.1 (Hypothetical protein); APZ06639.1 (Hypothetical protein); APZ06640.1 (DLP12 prophage); APZ06641.1 (Hypothetical protein); APZ06642.1 (RNA-binding protein); APZ06643.1 (Hypothetical protein); APZ06644.1 (Hypothetical protein); APZ06645.1 (Hypothetical protein); APZ06646.1 (Protein ren); APZ06648.1 (DNA replication protein) -> Mostly uncharacterized, incl. DNA secondary structure binding, and Crossover junction endodeoxyribonuclease activity
APZ06642.1 (RNA-binding protein); APZ06643.1 (Hypothetical protein); APZ06644.1 (Hypothetical protein); APZ06645.1 (Hypothetical protein); APZ06646.1 (Protein ren); APZ06648.1 (DNA replication protein) -> Mixed, incl. The ASCH domain adopts a beta-barrel fold similar to that of the PUA domain. It is thought to function as an RNA-binding domain during coactivation, RNA-processing and possibly during prokaryotic translation regulation PUBMED:16322048., and Primosome complex
ftsZ (Cell division protein FtsZ); ftsA (Cell division protein FtsA); ddl (D-alanine--D-alanine ligase); murC (UDP-N-acetylmuramate--L-alanine ligase); murG (Undecaprenyldiphospho-muramoylpentapeptide beta-N-acetylglucosaminyltr); ftsW (Cell division protein FtsW); murD (UDP-N-acetylmuramoyl-L-alanine--D-glutamate ligase); mraY (phospho-N-acetylmuramoyl-pentapeptide- transferase); murF (UDP-N-acetylmuramoyl-tripeptide--D-alanyl-D- alanine ligase); murE (UDP-N-acetylmuramoyl-L-alanyl-D-glutamate--2, 6-diaminopimelate ligase); ftsI (Peptidoglycan glycosyltransferase FtsI) -> Peptidoglycan synthesis
APZ06637.1 (Antiterminator); APZ06638.1 (Hypothetical protein); APZ06639.1 (Hypothetical protein); APZ06640.1 (DLP12 prophage); APZ06641.1 (Hypothetical protein) -> Mixed, incl. DNA secondary structure binding, and Crossover junction endodeoxyribonuclease activity
APZ03616.1 (Prolyl endopeptidase); APZ03617.1 (Hypothetical protein); APZ03618.1 (Hypothetical protein); APZ03619.1 (Hypothetical protein); APZ03620.1 (SMI1/KNR4 family protein); APZ03621.1 (Hypothetical protein); APZ03622.1 (Hypothetical protein); APZ06551.1 (Alpha/beta hydrolase); APZ06552.1 (DUF2566 domain-containing protein); APZ07675.1 (DUF2566 domain-containing protein); APZ06553.1 (Hypothetical protein); APZ07676.1 (Hypothetical protein) -> Mixed, incl. Toxin GhoT_OrtT, and SMI1 / KNR4 family
APZ03618.1 (Hypothetical protein); APZ03619.1 (Hypothetical protein); APZ03620.1 (SMI1/KNR4 family protein); APZ03621.1 (Hypothetical protein); APZ03622.1 (Hypothetical protein) -> Mixed, incl. SMI1 / KNR4 family, and Beta-lactamase activity
APZ06551.1 (Alpha/beta hydrolase); APZ06552.1 (DUF2566 domain-containing protein); APZ07675.1 (DUF2566 domain-containing protein); APZ06553.1 (Hypothetical protein); APZ07676.1 (Hypothetical protein) -> Toxin GhoT_OrtT, and Alpha/beta hydrolase fold
murC (UDP-N-acetylmuramate--L-alanine ligase); murG (Undecaprenyldiphospho-muramoylpentapeptide beta-N-acetylglucosaminyltr); murD (UDP-N-acetylmuramoyl-L-alanine--D-glutamate ligase); mraY (phospho-N-acetylmuramoyl-pentapeptide- transferase); murF (UDP-N-acetylmuramoyl-tripeptide--D-alanyl-D- alanine ligase); murE (UDP-N-acetylmuramoyl-L-alanyl-D-glutamate--2, 6-diaminopimelate ligase) -> Mur ligase middle domain, and Glycosylation
APZ03606.1 (Hypothetical protein); APZ03607.1 (MFS transporter); APZ03694.1 (MFS transporter); APZ03962.1 (MFS transporter); APZ04003.1 (cys-tRNA(pro)/cys-tRNA(cys) deacylase); APZ04160.1 (Metabolite-proton symporter); proP (Proline/betaine transporter); panS (Bile acid:sodium symporter); APZ04529.1 (Hypothetical protein); APZ04530.1 (Hypothetical protein); proP-2 (MFS transporter) -> Major Facilitator Superfamily, and Sodium Bile acid symporter family
APZ03606.1 (Hypothetical protein); APZ03607.1 (MFS transporter); APZ03694.1 (MFS transporter); APZ03962.1 (MFS transporter); APZ04160.1 (Metabolite-proton symporter); proP (Proline/betaine transporter) -> Major Facilitator Superfamily
APZ05051.1 (Hydroxyacid dehydrogenase); APZ05052.1 (Hypothetical protein); APZ05053.1 (Hypothetical protein); APZ05675.1 (Addiction module protein); APZ05676.1 (Hypothetical protein); APZ07647.1 (Transcriptional regulator); APZ06546.1 (Hypothetical protein); APZ07714.1 (Transposase); APZ07223.1 (Transposase); APZ07224.1 (Hypothetical protein); APZ07225.1 (Hypothetical protein) -> Mostly uncharacterized, incl. Fic/DOC family, and Toxin SymE, type I toxin-antitoxin system
APZ05051.1 (Hydroxyacid dehydrogenase); APZ05052.1 (Hypothetical protein); APZ05053.1 (Hypothetical protein); APZ05675.1 (Addiction module protein); APZ05676.1 (Hypothetical protein); APZ07647.1 (Transcriptional regulator) -> Mixed, incl. Fic/DOC family, and Toxin SymE, type I toxin-antitoxin system
APZ06546.1 (Hypothetical protein); APZ07714.1 (Transposase); APZ07223.1 (Transposase); APZ07224.1 (Hypothetical protein); APZ07225.1 (Hypothetical protein) -> Mixed, incl. Transposition, and DNA integration
APZ07559.1 (Hypothetical protein); APZ04166.1 (Hypothetical protein); APZ06794.1 (Monooxygenase); APZ06795.1 (Two-component-system connector protein AriR); APZ06796.1 (Hypothetical protein); APZ06797.1 (Two-component-system connector protein YcgZ) -> Biofilm development protein YmgB/AriR, and Monooxygenase
APZ07552.1 (Hypothetical protein); APZ04047.1 (Hypothetical protein); APZ04048.1 (Hypothetical protein); APZ04049.1 (Hypothetical protein); APZ04050.1 (Hypothetical protein) -> Mixed, incl. Protein ubiquitination
APZ05198.1 (Hypothetical protein); APZ07617.1 (Hypothetical protein); APZ05199.1 (Hypothetical protein); APZ05200.1 (Hypothetical protein); APZ05201.1 (Hypothetical protein) -> Uncharacterized
ftsQ (Cell division protein FtsQ); ftsL (Cell division protein FtsL); ftsB (Cell division protein FtsB); rodA (Rod shape-determining protein RodA); mrdA (Penicillin-binding protein 2); ftsK (DNA translocase FtsK) -> Cell division site, and Cell cycle protein
alr (Alanine racemase); APZ05110.1 (Valine--pyruvate transaminase); ddl-2 (D-alanine--D-alanine ligase A); alr-2 (Alanine racemase); dadA (D-amino acid dehydrogenase small subunit); APZ07354.1 (Aminotransferase) -> D-Alanine metabolism, and Alanine catabolic process
amiB (N-acetylmuramoyl-L-alanine amidase AmiB); amiC (N-acetylmuramoyl-L-alanine amidase); APZ04647.1 (Hypothetical protein); envC (Murein hydrolase activator EnvC); ftsE (Cell division ATP-binding protein FtsE); ftsX (Cell division protein FtsX); amiA (N-acetylmuramoyl-L-alanine amidase) -> Ami_3, and Peptidase family M23
rodZ (Helix-turn-helix domain-containing protein); pmbA (Metalloprotease PmbA); APZ04330.1 (Stress response protein); tldD (Metalloprotease TldD); APZ04927.1 (TIGR02099 family protein); APZ04928.1 (Ribonuclease E/G); APZ04929.1 (Septum formation protein Maf); mreD (Rod shape-determining protein MreD); mreC (Rod shape-determining protein MreC); APZ04932.1 (Rod shape-determining protein); APZ05070.1 (Hypothetical protein); APZ06120.1 (Septum formation inhibitor Maf) -> Mixed, incl. Maf-like protein, and PmbA/TldA metallopeptidase domain 1
APZ04927.1 (TIGR02099 family protein); APZ04928.1 (Ribonuclease E/G); APZ04929.1 (Septum formation protein Maf); mreD (Rod shape-determining protein MreD); mreC (Rod shape-determining protein MreC); APZ04932.1 (Rod shape-determining protein) -> Mixed, incl. Maf-like protein, and Ribonuclease E/G family
surA (Peptidylprolyl isomerase SurA); pdxA (4-hydroxythreonine-4-phosphate dehydrogenase PdxA); ksgA (16S rRNA (adenine(1518)-N(6)/adenine(1519)-N(6))- dimethyltransferase); apaG (Co2+/Mg2+ efflux protein ApaG); APZ06128.1 (Aminodeoxychorismate lyase); yceG (Cell division protein YceG); APZ06132.1 (Metal-dependent hydrolase) -> Mixed, incl. TatD related DNase, and Cobalt ion binding
coaE (dephospho-CoA kinase); zapD (Cell division protein ZapD); APZ03979.1 (Murein transglycosylase); ettA (Energy-dependent translational throttle protein EttA); APZ03981.1 (Hypothetical protein); mutM (DNA-formamidopyrimidine glycosylase); mntP (Hypothetical protein) -> Mixed, incl. dephospho-CoA kinase activity, and Formamidopyrimidine-DNA glycosylase H2TH domain
accA (acetyl-CoA carboxylase carboxyltransferase subunit alpha); fabZ (beta-hydroxyacyl-ACP dehydratase); lplT (Lysophospholipid transporter LplT); aas (Bifunctional 2-acylglycerophosphoethanolamine acyltransferase/acyl-ACP); APZ04718.1 (MbtH family protein); APZ04719.1 (Hypothetical protein); APZ04720.1 (4-phosphopantetheinyl transferase); APZ04721.1 (MbtH family protein); APZ04722.1 (Hypothetical protein); APZ04723.1 (Hypothetical protein); APZ04724.1 (Hypothetical protein); APZ04937.1 (acetyl-CoA carboxylase biotin carboxyl carrier protein subunit); accC (acetyl-CoA carboxylase biotin carboxylase subunit); APZ04989.1 (Hypothetical protein); fabF (Beta-ketoacyl-[acyl-carrier-protein] synthase II); APZ05660.1 (Enterochelin esterase); APZ05661.1 (MbtH family protein); entF (Non-ribosomal peptide synthetase); entS (MFS transporter); entE ((2,3-dihydroxybenzoyl)adenylate synthase); APZ05669.1 (Isochorismatase); dhbA (2,3-dihydro-2,3-dihydroxybenzoate dehydrogenase); fabA (beta-hydroxydecanoyl-ACP dehydratase); APZ06036.1 (3-oxoacyl-ACP reductase); APZ06037.1 (beta-hydroxyacyl-ACP dehydratase); APZ06038.1 (Acyl carrier protein); APZ06040.1 (beta-ketoacyl-ACP synthase); APZ06041.1 (Beta-ketoacyl synthase); BWI95_13820 (Hypothetical protein); fabH (Phosphate acyltransferase); fabD (Malonyl CoA-acyl carrier protein transacylase); fabG (3-oxoacyl-[acyl-carrier-protein] reductase); acpP (Acyl carrier protein); APZ06127.1 (Beta-ketoacyl-[acyl-carrier-protein] synthase II); fabI (Enoyl-[acyl-carrier-protein] reductase); APZ07704.1 (Sugar O-acyltransferase); APZ07062.1 (Acyl carrier protein); APZ07063.1 (3-oxoacyl-ACP reductase); APZ07064.1 (3-oxoacyl-ACP reductase); APZ07066.1 (AMP-dependent synthetase); APZ07067.1 (Acyl-protein synthetase); APZ07068.1 (Hypothetical protein); accD (acetyl-CoA carboxylase subunit beta); APZ07385.1 (Beta-ketoacyl-[acyl-carrier-protein] synthase I) -> Fatty acid biosynthesis, and Secondary metabolite biosynthetic process
accA (acetyl-CoA carboxylase carboxyltransferase subunit alpha); fabZ (beta-hydroxyacyl-ACP dehydratase); APZ04937.1 (acetyl-CoA carboxylase biotin carboxyl carrier protein subunit); accC (acetyl-CoA carboxylase biotin carboxylase subunit); APZ04989.1 (Hypothetical protein); fabF (Beta-ketoacyl-[acyl-carrier-protein] synthase II); fabA (beta-hydroxydecanoyl-ACP dehydratase); APZ06036.1 (3-oxoacyl-ACP reductase); APZ06037.1 (beta-hydroxyacyl-ACP dehydratase); APZ06038.1 (Acyl carrier protein); APZ06040.1 (beta-ketoacyl-ACP synthase); APZ06041.1 (Beta-ketoacyl synthase); BWI95_13820 (Hypothetical protein); fabH (Phosphate acyltransferase); fabD (Malonyl CoA-acyl carrier protein transacylase); fabG (3-oxoacyl-[acyl-carrier-protein] reductase); acpP (Acyl carrier protein); APZ06127.1 (Beta-ketoacyl-[acyl-carrier-protein] synthase II); fabI (Enoyl-[acyl-carrier-protein] reductase); APZ07704.1 (Sugar O-acyltransferase); APZ07062.1 (Acyl carrier protein); APZ07063.1 (3-oxoacyl-ACP reductase); APZ07064.1 (3-oxoacyl-ACP reductase); APZ07066.1 (AMP-dependent synthetase); APZ07067.1 (Acyl-protein synthetase); APZ07068.1 (Hypothetical protein); accD (acetyl-CoA carboxylase subunit beta); APZ07385.1 (Beta-ketoacyl-[acyl-carrier-protein] synthase I) -> Fatty acid biosynthesis, and Acyl carrier activity
accA (acetyl-CoA carboxylase carboxyltransferase subunit alpha); fabZ (beta-hydroxyacyl-ACP dehydratase); APZ04937.1 (acetyl-CoA carboxylase biotin carboxyl carrier protein subunit); accC (acetyl-CoA carboxylase biotin carboxylase subunit); APZ04989.1 (Hypothetical protein); fabF (Beta-ketoacyl-[acyl-carrier-protein] synthase II); fabA (beta-hydroxydecanoyl-ACP dehydratase); APZ06036.1 (3-oxoacyl-ACP reductase); APZ06037.1 (beta-hydroxyacyl-ACP dehydratase); APZ06038.1 (Acyl carrier protein); APZ06040.1 (beta-ketoacyl-ACP synthase); APZ06041.1 (Beta-ketoacyl synthase); BWI95_13820 (Hypothetical protein); fabH (Phosphate acyltransferase); fabD (Malonyl CoA-acyl carrier protein transacylase); fabG (3-oxoacyl-[acyl-carrier-protein] reductase); acpP (Acyl carrier protein); APZ06127.1 (Beta-ketoacyl-[acyl-carrier-protein] synthase II); fabI (Enoyl-[acyl-carrier-protein] reductase); accD (acetyl-CoA carboxylase subunit beta); APZ07385.1 (Beta-ketoacyl-[acyl-carrier-protein] synthase I) -> Fatty acid biosynthesis, and Acyl carrier activity
fabZ (beta-hydroxyacyl-ACP dehydratase); fabF (Beta-ketoacyl-[acyl-carrier-protein] synthase II); fabA (beta-hydroxydecanoyl-ACP dehydratase); APZ06036.1 (3-oxoacyl-ACP reductase); APZ06037.1 (beta-hydroxyacyl-ACP dehydratase); APZ06038.1 (Acyl carrier protein); APZ06040.1 (beta-ketoacyl-ACP synthase); APZ06041.1 (Beta-ketoacyl synthase); BWI95_13820 (Hypothetical protein); fabH (Phosphate acyltransferase); fabD (Malonyl CoA-acyl carrier protein transacylase); fabG (3-oxoacyl-[acyl-carrier-protein] reductase); acpP (Acyl carrier protein); APZ06127.1 (Beta-ketoacyl-[acyl-carrier-protein] synthase II); fabI (Enoyl-[acyl-carrier-protein] reductase); APZ07385.1 (Beta-ketoacyl-[acyl-carrier-protein] synthase I) -> Fatty acid synthase activity, and Beta-ketoacyl synthase, C-terminal domain
fabZ (beta-hydroxyacyl-ACP dehydratase); fabF (Beta-ketoacyl-[acyl-carrier-protein] synthase II); fabA (beta-hydroxydecanoyl-ACP dehydratase); APZ06036.1 (3-oxoacyl-ACP reductase); BWI95_13820 (Hypothetical protein); fabH (Phosphate acyltransferase); fabD (Malonyl CoA-acyl carrier protein transacylase); fabG (3-oxoacyl-[acyl-carrier-protein] reductase); APZ06127.1 (Beta-ketoacyl-[acyl-carrier-protein] synthase II); fabI (Enoyl-[acyl-carrier-protein] reductase); APZ07385.1 (Beta-ketoacyl-[acyl-carrier-protein] synthase I) -> Fatty acid synthase activity, and Beta-ketoacyl synthase, C-terminal domain
BWI95_13820 (Hypothetical protein); fabH (Phosphate acyltransferase); fabD (Malonyl CoA-acyl carrier protein transacylase); fabG (3-oxoacyl-[acyl-carrier-protein] reductase); APZ06127.1 (Beta-ketoacyl-[acyl-carrier-protein] synthase II); APZ07385.1 (Beta-ketoacyl-[acyl-carrier-protein] synthase I) -> Fatty acid synthase activity
APZ06037.1 (beta-hydroxyacyl-ACP dehydratase); APZ06038.1 (Acyl carrier protein); APZ06040.1 (beta-ketoacyl-ACP synthase); APZ06041.1 (Beta-ketoacyl synthase); acpP (Acyl carrier protein) -> Acyl carrier activity, and Beta-ketoacyl synthase, C-terminal domain
APZ07062.1 (Acyl carrier protein); APZ07064.1 (3-oxoacyl-ACP reductase); APZ07066.1 (AMP-dependent synthetase); APZ07067.1 (Acyl-protein synthetase); APZ07068.1 (Hypothetical protein) -> Acid-thiol ligase activity, and Acyl carrier activity
lplT (Lysophospholipid transporter LplT); aas (Bifunctional 2-acylglycerophosphoethanolamine acyltransferase/acyl-ACP); APZ04718.1 (MbtH family protein); APZ04719.1 (Hypothetical protein); APZ04720.1 (4-phosphopantetheinyl transferase); APZ04721.1 (MbtH family protein); APZ04722.1 (Hypothetical protein); APZ04723.1 (Hypothetical protein); APZ04724.1 (Hypothetical protein); APZ05660.1 (Enterochelin esterase); APZ05661.1 (MbtH family protein); entF (Non-ribosomal peptide synthetase); entS (MFS transporter); entE ((2,3-dihydroxybenzoyl)adenylate synthase); APZ05669.1 (Isochorismatase); dhbA (2,3-dihydro-2,3-dihydroxybenzoate dehydrogenase) -> Secondary metabolite biosynthetic process, and Condensation domain
